# Long-term potentiation - Eumetopias jubatus (Steller sea lion)
KEGG pathway eju04720
Organism: Eumetopias jubatus (Steller sea lion) (Eukaryotes > Animals > Mammals > Carnivora)
Projected from a reference pathway through KEGG orthologs, so not all of it need apply to this organism.
Class: Organismal Systems > Nervous system

Hippocampal long-term potentiation (LTP), a long-lasting increase in synaptic efficacy, is the molecular basis for learning and memory. Tetanic stimulation of afferents in the CA1 region of the hippocampus induces glutamate release and activation of glutamate receptors in dendritic spines. A large increase in [Ca2+]i resulting from influx through NMDA receptors leads to constitutive activation of CaM kinase II (CaM KII) . Constitutively active CaM kinase II phosphorylates AMPA receptors, resulting in potentiation of the ionic conductance of AMPA receptors. Early-phase LTP (E-LTP) expression is due, in part, to this phosphorylation of the AMPA receptor. It is hypothesized that postsynaptic Ca2+ increases generated through NMDA receptors activate several signal transduction pathways including the Erk/MAP kinase and cAMP regulatory pathways. The convergence of these pathways at the level of the CREB/CRE transcriptional pathway may increase expression of a family of genes required for late-phase LTP (L-LTP).

[Interactions and regulation (reference wiring, genes placed by orthology)]
* Key: -> activation, -| inhibition, => induced expression, =| repressed expression, --- binding, -+- dissociation, ..> indirect effect, -/- lost interaction, ... state change.
* L-Glutamate -> GRIA1/GRIA2; GRIN1 group (GRIN1, GRIN2A, GRIN2B, GRIN2C, GRIN2D); GRM1/GRM5
* GRIA1/GRIA2 ..> GRIN1 group
* GRIN1 group is linked to CALM3 group (CALM3, CALM1, CALML4, CALM2, CALML6, 114197118 [CALM], 114209406 [CALM], 114217752 [CALM], 114217770 [CALM], 114218775 [CALM]) via Calcium cation
* CALM3 group is linked to CACNA1C and ITPR1/ITPR2/ITPR3 via Calcium cation
* CALM3 group -> PPP3CA group (PPP3CA, PPP3CB, PPP3CC, PPP3R2, PPP3R1); ADCY1/ADCY8; CAMK2B group (CAMK2B, CAMK2A, CAMK2G, CAMK2D, 114211871 [CAMK2]); HRAS/KRAS/NRAS; CAMK4
* ADCY1/ADCY8 is linked to PRKACA/PRKACB and RAPGEF3 via 3',5'-Cyclic AMP
* RAPGEF3 -> RAP1A/RAP1B
* RAP1A/RAP1B -> BRAF/RAF1/ARAF
* BRAF/RAF1/ARAF -> MAP2K1/MAP2K2
* MAP2K1/MAP2K2 -> MAPK1/MAPK3
* MAPK1/MAPK3 -> RPS6KA6 group (RPS6KA6, RPS6KA2, RPS6KA1, RPS6KA3)
* RPS6KA6 group -> ATF4 (phosphorylation)
* PRKACA/PRKACB -> RAP1A/RAP1B; MAPK1/MAPK3
* PRKACA/PRKACB -> GRIA1/GRIA2; PPP1R1A (phosphorylation)
* PPP1R1A -| PPP1CB/PPP1CC/PPP1CA
* PPP1CB/PPP1CC/PPP1CA -| CAMK2B group
* CAMK2B group -> GRM1/GRM5
* CAMK2B group -> GRIA1/GRIA2 (phosphorylation)
* CAMK2B group ..> MAPK1/MAPK3
* GRM1/GRM5 -> GNAQ
* GNAQ -> PLCB1 group (PLCB1, PLCB4, PLCB3, PLCB2)
* PLCB1 group is linked to PRKCA group (PRKCA, PRKCB, PRKCG, 114202995 [PRKCB], 114202996 [PRKCB]) via Diacylglycerol
* PLCB1 group is linked to ITPR1/ITPR2/ITPR3 via D-myo-Inositol 1,4,5-trisphosphate
* PRKCA group ..> GRIN1 group
* PPP3CA group -| PPP1R1A
* HRAS/KRAS/NRAS -> BRAF/RAF1/ARAF
* CAMK4 -> EP300/CREBBP (phosphorylation)
* EP300/CREBBP --- ATF4

[Genes]
* CALM3 (114197096): calmodulin-3 [K02183]
* 114197118: calmodulin-like [K02183]
* CALM1 (114204978): calmodulin-1 [K02183]
* CALML4 (114206437): calmodulin-like protein 4 isoform X1 [K02183]
* 114209406: calmodulin-like [K02183]
* CALM2 (114209774): calmodulin-2 [K02183]
* CALML6 (114213217): calmodulin-like protein 6 [K02183]
* 114217752: calmodulin-like [K02183]
* 114217770: LOW QUALITY PROTEIN: calmodulin-like protein 3 [K02183]
* 114218775: calmodulin-like [K02183]
* PRKCA (114196710): protein kinase C alpha type [K02677; EC 2.7.11.13]
* HRAS (114201560): GTPase HRas isoform X1 [K02833]
* PRKACA (114197723): cAMP-dependent protein kinase catalytic subunit alpha isoform X1 [K04345; EC 2.7.11.11]
* PRKACB (114208397): cAMP-dependent protein kinase catalytic subunit beta isoform X1 [K04345; EC 2.7.11.11]
* PPP3CA (114201320): serine/threonine-protein phosphatase 2B catalytic subunit alpha isoform isoform X1 [K04348; EC 3.1.3.16]
* PPP3CB (114214123): serine/threonine-protein phosphatase 2B catalytic subunit beta isoform isoform X1 [K04348; EC 3.1.3.16]
* PPP3CC (114217489): serine/threonine-protein phosphatase 2B catalytic subunit gamma isoform isoform X1 [K04348; EC 3.1.3.16]
* RAP1A (114207895): ras-related protein Rap-1A [K04353]
* BRAF (114211580): serine/threonine-protein kinase B-raf isoform X1 [K04365; EC 2.7.11.1]
* RAF1 (114207692): RAF proto-oncogene serine/threonine-protein kinase isoform X1 [K04366; EC 2.7.11.1]
* MAP2K1 (114206298): dual specificity mitogen-activated protein kinase kinase 1 [K04368; EC 2.7.12.2]
* MAP2K2 (114226331): dual specificity mitogen-activated protein kinase kinase 2 [K04369; EC 2.7.12.2]
* MAPK1 (114202353): mitogen-activated protein kinase 1 [K04371; EC 2.7.11.24]
* MAPK3 (114214409): mitogen-activated protein kinase 3 [K04371; EC 2.7.11.24]
* RPS6KA6 (114207504): ribosomal protein S6 kinase alpha-6 [K04373; EC 2.7.11.1]
* RPS6KA2 (114209210): ribosomal protein S6 kinase alpha-2 isoform X1 [K04373; EC 2.7.11.1]
* RPS6KA1 (114216916): ribosomal protein S6 kinase alpha-1 isoform X1 [K04373; EC 2.7.11.1]
* RPS6KA3 (114223592): ribosomal protein S6 kinase alpha-3 isoform X1 [K04373; EC 2.7.11.1]
* ATF4 (114218458): cyclic AMP-dependent transcription factor ATF-4 [K04374]
* EP300 (114218518): histone acetyltransferase p300 [K04498; EC 2.3.1.48]
* CREBBP (114219895): CREB-binding protein isoform X1 [K04498; EC 2.3.1.48]
* CAMK2B (114202281): calcium/calmodulin-dependent protein kinase type II subunit beta [K04515; EC 2.7.11.17]
* 114211871: calcium/calmodulin-dependent protein kinase type II subunit alpha-like [K04515; EC 2.7.11.17]
* CAMK2A (114211898): calcium/calmodulin-dependent protein kinase type II subunit alpha isoform X1 [K04515; EC 2.7.11.17]
* CAMK2G (114214078): calcium/calmodulin-dependent protein kinase type II subunit gamma isoform X1 [K04515; EC 2.7.11.17]
* CAMK2D (114222643): calcium/calmodulin-dependent protein kinase type II subunit delta isoform X1 [K04515; EC 2.7.11.17]
* GRM1 (114209321): metabotropic glutamate receptor 1 isoform X1 [K04603]
* GRM5 (114199712): metabotropic glutamate receptor 5 [K04604]
* GNAQ (114198742): guanine nucleotide-binding protein G(q) subunit alpha [K04634]
* CACNA1C (114222521): voltage-dependent L-type calcium channel subunit alpha-1C isoform X1 [K04850]
* ITPR1 (114207665): inositol 1,4,5-trisphosphate receptor type 1 isoform X1 [K04958]
* ITPR2 (114216613): inositol 1,4,5-trisphosphate receptor type 2 [K04959]
* ITPR3 (114222155): inositol 1,4,5-trisphosphate receptor type 3 isoform X1 [K04960]
* GRIA1 (114211884): glutamate receptor 1 isoform X1 [K05197]
* GRIA2 (114210193): glutamate receptor 2 isoform X1 [K05198]
* GRIN1 (114201744): glutamate receptor ionotropic, NMDA 1 isoform X1 [K05208]
* GRIN2A (114219938): glutamate receptor ionotropic, NMDA 2A [K05209]
* GRIN2B (114221701): LOW QUALITY PROTEIN: glutamate receptor ionotropic, NMDA 2B [K05210]
* GRIN2C (114216269): glutamate receptor ionotropic, NMDA 2C isoform X1 [K05211]
* GRIN2D (114197198): glutamate receptor ionotropic, NMDA 2D [K05212]
* PLCB1 (114216386): 1-phosphatidylinositol 4,5-bisphosphate phosphodiesterase beta-1 [K05858; EC 3.1.4.11]
* PLCB4 (114216392): 1-phosphatidylinositol 4,5-bisphosphate phosphodiesterase beta-4 isoform X1 [K05858; EC 3.1.4.11]
* PLCB3 (114220426): 1-phosphatidylinositol 4,5-bisphosphate phosphodiesterase beta-3 [K05858; EC 3.1.4.11]
* PLCB2 (114221305): 1-phosphatidylinositol 4,5-bisphosphate phosphodiesterase beta-2 [K05858; EC 3.1.4.11]
* CAMK4 (114208735): calcium/calmodulin-dependent protein kinase type IV isoform X1 [K05869; EC 2.7.11.17]
* PPP3R2 (114213552): calcineurin subunit B type 2 [K06268]
* PPP3R1 (114218910): calcineurin subunit B type 1 [K06268]
* PPP1CB (114205825): serine/threonine-protein phosphatase PP1-beta catalytic subunit [K06269; EC 3.1.3.16]
* PPP1CC (114219135): serine/threonine-protein phosphatase PP1-gamma catalytic subunit isoform X1 [K06269; EC 3.1.3.16]
* PPP1CA (114220523): serine/threonine-protein phosphatase PP1-alpha catalytic subunit [K06269; EC 3.1.3.16]
* KRAS (114216565): GTPase KRas isoform X1 [K07827]
* NRAS (114207931): GTPase NRas [K07828]
* RAP1B (114214898): ras-related protein Rap-1b [K07836]
* RAPGEF3 (114224104): rap guanine nucleotide exchange factor 3 isoform X1 [K08014]
* ADCY1 (114213699): adenylate cyclase type 1 [K08041; EC 4.6.1.1]
* ADCY8 (114211178): adenylate cyclase type 8 [K08048; EC 4.6.1.1]
* PPP1R1A (114225779): protein phosphatase 1 regulatory subunit 1A isoform X1 [K08050]
* ARAF (114216801): serine/threonine-protein kinase A-Raf [K08845; EC 2.7.11.1]
* PRKCB (114198767): protein kinase C beta type isoform X1 [K19662; EC 2.7.11.13]
* 114202995: protein kinase C alpha type-like [K19662; EC 2.7.11.13]
* 114202996: protein kinase C alpha type-like [K19662; EC 2.7.11.13]
* PRKCG (114201798): protein kinase C gamma type isoform X1 [K19663; EC 2.7.11.13]
